Organism: Thalassovita mediterranea. Proteins placed by automatic annotation (unreviewed entries).

Sub-pathway: dUMP from dCTP (dUTP route)
Step 2 of 2: dUTP diphosphatase (EC 3.6.1.23). Genes: dut (TM5383_00195, A0A0P1GLM6)
  dUTP + H2O = dUMP + diphosphate + H(+) [RHEA:10248]

Pathway: dUMP biosynthesis (pyrimidine metabolism) in Thalassovita mediterranea.
